# Nitrogen metabolism - Ursus arctos (brown bear)
KEGG pathway uah00910
Organism: Ursus arctos (brown bear) (Eukaryotes > Animals > Mammals > Carnivora)
Derived from the reference map by orthology, which does not show that the pathway is active here.
Class: Metabolism > Energy metabolism

The biological process of the nitrogen cycle is a complex interplay among many microorganisms catalyzing different reactions, where nitrogen is found in various oxidation states ranging from +5 in nitrate to -3 in ammonia. The core nitrogen cycle involves four reduction pathways and two oxidation pathways. Nitrogen fixation is the process of reducing atmospheric molecular nitrogen to ammonia, a biologically useful reduced form incorporated into amino acids and other vital compounds. The ability of fixing atmospheric nitrogen by the nitrogenase enzyme complex is present in restricted prokaryotes (diazotrophs). The other reduction pathways are assimilatory nitrate reduction and dissimilatory nitrate reduction both for conversion to ammonia, and denitrification. Denitrification is a respiration in which nitrate or nitrite is reduced as a terminal electron acceptor under low oxygen or anoxic conditions, producing gaseous nitrogen compounds (N2, NO and N2O) to the atmosphere. The two oxidation pathways are nitrification and anaerobic ammonium oxidation (anammox). Nitrification is the oxidation of ammonia (NH3) with oxygen into nitrite followed by the oxidation of nitrite into nitrate. The first step is performed by ammonia-oxidizing microorganisms (e.g., Nitrosomonas and Nitrosococcus) and the second step by nitrite-oxidizing microorganisms (e.g., Nitrobacter). Anammox is a biochemical process of oxidizing ammonium (NH4+) into dinitrogen gas (N2) using nitrite as an electron acceptor. It occurs in the anammoxosome, a membrane bound compartment inside the cytoplasm, of anammox bacteria (e.g., Planctomycetes).

## Reactions
- Ammonia => Carbamoyl phosphate. 2 ATP + Ammonia + CO2 + H2O <=> 2 ADP + Orthophosphate + Carbamoyl phosphate (R00149, EC 6.3.4.16). Catalysed by carbamoyl-phosphate synthase (ammonia): CPS1 (113250504).
- Ammonia => L-Glutamine. ATP + L-Glutamate + Ammonia <=> ADP + Orthophosphate + L-Glutamine (R00253, EC 6.3.1.2). Catalysed by glutamine synthetase: GLUL (113262718).
- L-Glutamate <=> Ammonia. L-Glutamate + NAD+ + H2O <=> 2-Oxoglutarate + Ammonia + NADH + H+ (R00243, EC 1.4.1.3). Catalysed by glutamate dehydrogenase (NAD(P)+): GLUD1 (113259253).
- L-Glutamate <=> Ammonia. L-Glutamate + NADP+ + H2O <=> 2-Oxoglutarate + Ammonia + NADPH + H+ (R00248, EC 1.4.1.3). Catalysed by glutamate dehydrogenase (NAD(P)+): GLUD1.
- CO2 => HCO3-. HCO3- + H+ <=> CO2 + H2O (R10092, EC 4.2.1.1). Catalysed by carbonic anhydrase: 113245895, CA3 (113252987), 113252988, CA12 (113240831), CA14 (113246183), CA5A (113252160), CA7 (113252335), CA6 (113270546), CA1 (113252615), CA9 (113260473), CA8 (113268071); carbonic anhydrase 2: CA2 (113252986); carbonic anhydrase 4: CA4 (113268910).

## Compounds on the reference map, across all species
Oxygen; CO2; Ammonia; L-Glutamate; Formate; L-Glutamine; Nitrite; Carbamoyl phosphate; Hydroxylamine; Nitrate; HCO3-; Formamide; Nitric oxide; Nitrogen; Nitrile; Nitrous oxide; Cyanate; Carbamate; Hydrazine; Nitroalkane

## Related pathways
- Arginine biosynthesis; Alanine, aspartate and glutamate metabolism; Glyoxylate and dicarboxylate metabolism
